UDP-D-glucuronate biosynthesis (from myo-inositol)

Organism: Camelina sativa
Source: Plant Reactome R-CST-1119431

Inferred computationally, by protein orthology, from the curated rice pathway; names of forms and residue numbers follow that pathway's proteins.

Parent pathway: Carbohydrate metabolism

Steps in order:

1. Myo-inositol oxygenase
Inputs: O2 + Ins
Outputs: H2O + GlcA
Takes place in: cytosol
Catalysed by: Homologues of inositol oxygenase (LOC_OS06G36560.1), inositol oxygenase activity (EC 1.13.99.1)
Where:
  Ins = myo-inositol
  GlcA = D-glucuronate
  Homologues of inositol oxygenase (LOC_OS06G36560.1) = any of LOC104726212, LOC104761726, Csa10g016650, LOC104722330, LOC104722329, LOC104702483, LOC104773301, LOC104733461, LOC104755750, Csa14g017580, LOC104766857, LOC104730781, LOC104747914
Followed by: step 2

2. Glucuronokinase
Inputs: GlcA + ATP
Outputs: alpha-D-glucuronate 1-phosphate + ADP
Takes place in: cytosol
Catalysed by: Homologues of Glucuronokinase (LOC_Os11g11060.1), glucuronokinase activity (EC 2.7.1.43)
Where:
  alpha-D-glucuronate 1-phosphate = D-glucuronate 1-phosphate
  Homologues of Glucuronokinase (LOC_Os11g11060.1) = any of LOC104769684, LOC104735465, LOC104763727, LOC104719417, LOC104705721
Followed by: step 3

3. Glucuronate-1-phosphate uridylyltransferase
Inputs: alpha-D-glucuronate 1-phosphate + UTP
Outputs: UDP-GlcA + PPi
Takes place in: cytosol
Catalysed by: Homologues of Glucuronate-1-phosphate uridylyltransferase (LOC_Os06g48760), glucuronate-1-phosphate uridylyltransferase activity (EC 2.7.7.44)
Where:
  UDP-GlcA = UDP-alpha-D-glucuronate(3-)
  Homologues of Glucuronate-1-phosphate uridylyltransferase (LOC_Os06g48760) = any of LOC104761268, LOC104725768, LOC104727645

Genes (21): Csa10g016650, Csa14g017580, LOC104702483, LOC104705721, LOC104719417, LOC104722329, LOC104722330, LOC104725768, LOC104726212, LOC104727645, LOC104730781, LOC104733461, LOC104735465, LOC104747914, LOC104755750, LOC104761268, LOC104761726, LOC104763727, LOC104766857, LOC104769684, LOC104773301